MapMan bin: Protein biosynthesis > ribosome biogenesis > rRNA biosynthesis > ITS2 rRNA removal > polynucleotide kinase (GRC3)
Species: Trochodendron aralioides
Database: MapMan bin assignment (PLAZA 5.0)
Identifier: 17.1.1.9.2
Parent bin: Protein biosynthesis > ribosome biogenesis > rRNA biosynthesis > ITS2 rRNA removal

Genes assigned to this bin (2):
- TAR629G2056
- TAR622G0530
